Organism: Sinorhizobium terangae. Proteins placed by automatic annotation (unreviewed entries).

Sub-pathway: xanthine from guanine
Step 1 of 1: guanine deaminase (EC 3.5.4.3). Genes: guaD (GHK62_11090, A0A6N7LBR4), guaD (GHK62_12870, A0A6N7LCQ0)
  guanine + H2O + H(+) = xanthine + NH4(+) [RHEA:14665]

Pathway: guanine degradation (purine metabolism) in Sinorhizobium terangae.
